One subsystem of AGORA2 Bacteroides uniformis ERR2230143, a genome-scale metabolic model of Bacteroides uniformis ERR2230143, version 2.01: 21 reactions and 27 genes.

- ATP + 2-deoxy-D-ribose => 2-deoxy-D-ribose 5-phosphate(2-) + ADP + H+ in the cytosol. Deoxyribokinase (EC 2.7.1.15), encoded by ERR2230143.contigs.RAST.CDS.2697 or ERR2230143.contigs.RAST.CDS.1585 or ERR2230143.contigs.RAST.CDS.4003.
- 2-deoxy-D-ribose 5-phosphate(2-) <=> Acetaldehyde + Glyceraldehyde 3-phosphate in the cytosol. 2-Deoxy-D-ribose-5-phosphate acetaldehyde-lyase (EC 4.1.2.4), encoded by ERR2230143.contigs.RAST.CDS.3596.
- Glyceraldehyde 3-phosphate + Sedoheptulose 7-phosphate <=> D-Erythrose 4-phosphate + D-Fructose 6-phosphate in the cytosol. Transaldolase (EC 2.2.1.2), encoded by ERR2230143.contigs.RAST.CDS.1922.
- Sedoheptulose 1,7-bisphosphate <=> Dihydroxyacetone phosphate + D-Erythrose 4-phosphate in the cytosol. Sedoheptulose 1,7-bisphosphate D-glyceraldehyde-3-phosphate-lyase (EC 4.1.2.13), encoded by ERR2230143.contigs.RAST.CDS.2542.
- D-Erythrose 4-phosphate + D-xylulose 5-phosphate(2-) <=> D-Fructose 6-phosphate + Glyceraldehyde 3-phosphate in the cytosol. Transketolase (EC 2.2.1.1), encoded by ERR2230143.contigs.RAST.CDS.2442 or (ERR2230143.contigs.RAST.CDS.729 or ERR2230143.contigs.RAST.CDS.4163) or (ERR2230143.contigs.RAST.CDS.728 or ERR2230143.contigs.RAST.CDS.4162).
- alpha-D-Ribose 5-phosphate + D-xylulose 5-phosphate(2-) <=> Glyceraldehyde 3-phosphate + Sedoheptulose 7-phosphate in the cytosol. Transketolase (EC 2.2.1.1), encoded by ERR2230143.contigs.RAST.CDS.2442 or (ERR2230143.contigs.RAST.CDS.4163 or ERR2230143.contigs.RAST.CDS.729) or (ERR2230143.contigs.RAST.CDS.4162 or ERR2230143.contigs.RAST.CDS.728).
- ATP + Sedoheptulose 7-phosphate => ADP + H+ + Sedoheptulose 1,7-bisphosphate in the cytosol. ATPSedoheptulose 7-phosphate 1-phosphotransferase (EC 2.7.1.11), encoded by ERR2230143.contigs.RAST.CDS.3485 or ERR2230143.contigs.RAST.CDS.3693.
- 2-Dehydro-3-deoxy-D-gluconate 6-phosphate => Glyceraldehyde 3-phosphate + Pyruvate in the cytosol. 2-dehydro-3-deoxy-phosphogluconate aldolase (EC 4.1.2.14), no gene assigned.
- Gluconolactone + H2O <=> D-gluconate + H+ in the cytosol. D-Glucono-1,5-lactone lactonohydrolase (EC 3.1.1.17), encoded by ERR2230143.contigs.RAST.CDS.3274 or ERR2230143.contigs.RAST.CDS.3273.
- beta-D-glucose 6-phosphate + NADP+ <=> 6-phospho-D-glucono-1,5-lactone + H+ + NADPH in the cytosol. beta-D-Glucose-6-phosphateNADP+ 1-oxoreductase (EC 1.1.1.49), encoded by ERR2230143.contigs.RAST.CDS.1213.
- 6-phospho-D-glucono-1,5-lactone + H2O => 6-Phospho-D-gluconate + H+ in the cytosol. 6-Phosphogluconolactonase (EC 3.1.1.31), encoded by ERR2230143.contigs.RAST.CDS.1214.
- 6-Phospho-D-gluconate + NADP+ => CO2 + NADPH + D-ribulose 5-phosphate(2-) in the cytosol. Phosphogluconate Dehydrogenase (EC 1.1.1.351, 1.1.1.44), encoded by ERR2230143.contigs.RAST.CDS.1212.
- D-ribulose 5-phosphate(2-) <=> D-xylulose 5-phosphate(2-) in the cytosol. Ribulose 5-Phosphate 3-Epimerase (EC 5.1.3.1), encoded by ERR2230143.contigs.RAST.CDS.1380.
- alpha-D-Ribose 5-phosphate <=> D-ribulose 5-phosphate(2-) in the cytosol. Ribose-5-Phosphate Isomerase (EC 5.3.1.6), encoded by ERR2230143.contigs.RAST.CDS.2776 or ERR2230143.contigs.RAST.CDS.2443.
- 6-Phospho-D-gluconate + NAD+ => CO2 + NADH + D-ribulose 5-phosphate(2-) in the cytosol. phosphogluconate dehydrogenase, NAD-dependent, encoded by ERR2230143.contigs.RAST.CDS.1212.
- D-Glucose 6-phosphate + NADP+ => 6-phospho-D-glucono-1,5-lactone + H+ + NADPH in the cytosol. glucose 6-phosphate dehydrogenase, encoded by ERR2230143.contigs.RAST.CDS.1213.
- ATP + D-ribose => ADP + H+ + alpha-D-Ribose 5-phosphate in the cytosol. Ribokinase (EC 2.7.1.15), encoded by ERR2230143.contigs.RAST.CDS.2697 or ERR2230143.contigs.RAST.CDS.4003 or ERR2230143.contigs.RAST.CDS.1585.
- ATP + alpha-D-Ribose 5-phosphate <=> AMP + H+ + 5-Phospho-alpha-D-ribose 1-diphosphate in the cytosol. Phosphoribosylpyrophosphate Synthetase (EC 2.7.6.1), encoded by ERR2230143.contigs.RAST.CDS.2772.
- ATP + D-ribulose => ADP + H+ + D-ribulose 5-phosphate(2-) in the cytosol. D-Ribulokinase (EC 2.7.1.47), encoded by ERR2230143.contigs.RAST.CDS.51 or ERR2230143.contigs.RAST.CDS.568 or ERR2230143.contigs.RAST.CDS.2440 or ERR2230143.contigs.RAST.CDS.3547.
- ATP + L-Ribulose => ADP + H+ + L-Ribulose 5-phosphate in the cytosol. L-ribulokinase (L-ribulose) (EC 2.7.1.16), encoded by ERR2230143.contigs.RAST.CDS.3547 or ERR2230143.contigs.RAST.CDS.568 or ERR2230143.contigs.RAST.CDS.2440 or ERR2230143.contigs.RAST.CDS.51.
- ATP + D-xylulose => ADP + H+ + D-xylulose 5-phosphate(2-) in the cytosol. Xylulokinase (EC 2.7.1.17), encoded by ERR2230143.contigs.RAST.CDS.2803.

Genes: ERR2230143.contigs.RAST.CDS.2697, ERR2230143.contigs.RAST.CDS.1585, ERR2230143.contigs.RAST.CDS.4003, ERR2230143.contigs.RAST.CDS.3596, ERR2230143.contigs.RAST.CDS.2542, ERR2230143.contigs.RAST.CDS.3274, ERR2230143.contigs.RAST.CDS.3273, ERR2230143.contigs.RAST.CDS.1213, ERR2230143.contigs.RAST.CDS.1212, ERR2230143.contigs.RAST.CDS.3485, ERR2230143.contigs.RAST.CDS.3693, ERR2230143.contigs.RAST.CDS.1214, ERR2230143.contigs.RAST.CDS.2772, ERR2230143.contigs.RAST.CDS.51, ERR2230143.contigs.RAST.CDS.568, ERR2230143.contigs.RAST.CDS.2440, ERR2230143.contigs.RAST.CDS.3547, ERR2230143.contigs.RAST.CDS.1380, ERR2230143.contigs.RAST.CDS.2776, ERR2230143.contigs.RAST.CDS.2443, ERR2230143.contigs.RAST.CDS.1922, ERR2230143.contigs.RAST.CDS.2442, ERR2230143.contigs.RAST.CDS.4163, ERR2230143.contigs.RAST.CDS.729, ERR2230143.contigs.RAST.CDS.4162, ERR2230143.contigs.RAST.CDS.728, ERR2230143.contigs.RAST.CDS.2803

Subsystem: Pentose phosphate pathway